Pathway: Fatty acid degradation - Vibrio paracholerae
KEGG pathway vpl00071
Organism: Vibrio paracholerae (Prokaryotes > Bacteria > other Gammaproteobacteria > Vibrio)
Derived from the reference map by orthology, which does not show that the pathway is active here.
Class: Metabolism > Lipid metabolism

[beta-Oxidation (module M00087, complete in this genome)]
(1) Palmitoyl-CoA => trans-Hexadec-2-enoyl-CoA. Palmitoyl-CoA + FAD <=> trans-Hexadec-2-enoyl-CoA + FADH2 (R01279, EC 1.3.99.-). Catalysed by acyl-CoA dehydrogenase: SA104470976_00580, SA104470976_01462.
(2) trans-Hexadec-2-enoyl-CoA <=> (S)-3-Hydroxyhexadecanoyl-CoA. (S)-3-Hydroxyhexadecanoyl-CoA <=> trans-Hexadec-2-enoyl-CoA + H2O (R04738, EC 4.2.1.17). Catalysed by 3-hydroxyacyl-CoA dehydrogenase / enoyl-CoA hydratase / 3-hydroxybutyryl-CoA epimerase: fadJ (SA104470976_01724); 3-hydroxyacyl-CoA dehydrogenase / enoyl-CoA hydratase / 3-hydroxybutyryl-CoA epimerase / enoyl-CoA isomerase: fadB (SA104470976_02692).
(3) (S)-3-Hydroxyhexadecanoyl-CoA <=> 3-Oxopalmitoyl-CoA. (S)-3-Hydroxyhexadecanoyl-CoA + NAD+ <=> 3-Oxopalmitoyl-CoA + NADH + H+ (R04737, EC 1.1.1.35). Catalysed by 3-hydroxyacyl-CoA dehydrogenase / enoyl-CoA hydratase / 3-hydroxybutyryl-CoA epimerase: fadJ; 3-hydroxyacyl-CoA dehydrogenase / enoyl-CoA hydratase / 3-hydroxybutyryl-CoA epimerase / enoyl-CoA isomerase: fadB.
(4) 3-Oxopalmitoyl-CoA <=> Tetradecanoyl-CoA + Acetyl-CoA. Tetradecanoyl-CoA + Acetyl-CoA <=> CoA + 3-Oxopalmitoyl-CoA (R03991, EC 2.3.1.16). Catalysed by acetyl-CoA acyltransferase: fadI (SA104470976_01725), fadA (SA104470976_02693).
(5) Tetradecanoyl-CoA => trans-Tetradec-2-enoyl-CoA. Tetradecanoyl-CoA + FAD <=> trans-Tetradec-2-enoyl-CoA + FADH2 (R03990, EC 1.3.99.-). Catalysed by acyl-CoA dehydrogenase: SA104470976_00580, SA104470976_01462.
(6) trans-Tetradec-2-enoyl-CoA <=> (S)-3-Hydroxytetradecanoyl-CoA. (S)-3-Hydroxytetradecanoyl-CoA <=> trans-Tetradec-2-enoyl-CoA + H2O (R04740, EC 4.2.1.17). Catalysed by 3-hydroxyacyl-CoA dehydrogenase / enoyl-CoA hydratase / 3-hydroxybutyryl-CoA epimerase: fadJ; 3-hydroxyacyl-CoA dehydrogenase / enoyl-CoA hydratase / 3-hydroxybutyryl-CoA epimerase / enoyl-CoA isomerase: fadB.
(7) (S)-3-Hydroxytetradecanoyl-CoA <=> 3-Oxotetradecanoyl-CoA. (S)-3-Hydroxytetradecanoyl-CoA + NAD+ <=> 3-Oxotetradecanoyl-CoA + NADH (R04739, EC 1.1.1.35). Catalysed by 3-hydroxyacyl-CoA dehydrogenase / enoyl-CoA hydratase / 3-hydroxybutyryl-CoA epimerase: fadJ; 3-hydroxyacyl-CoA dehydrogenase / enoyl-CoA hydratase / 3-hydroxybutyryl-CoA epimerase / enoyl-CoA isomerase: fadB.
(8) 3-Oxotetradecanoyl-CoA <=> Lauroyl-CoA + Acetyl-CoA. Lauroyl-CoA + Acetyl-CoA <=> CoA + 3-Oxotetradecanoyl-CoA (R03858, EC 2.3.1.16). Catalysed by acetyl-CoA acyltransferase: fadI, fadA.
(9) Lauroyl-CoA => 2-trans-Dodecenoyl-CoA. Lauroyl-CoA + FAD <=> 2-trans-Dodecenoyl-CoA + FADH2 (R03857, EC 1.3.99.-). Catalysed by acyl-CoA dehydrogenase: SA104470976_00580, SA104470976_01462.
(10) 2-trans-Dodecenoyl-CoA <=> (S)-3-Hydroxydodecanoyl-CoA. (S)-3-Hydroxydodecanoyl-CoA <=> 2-trans-Dodecenoyl-CoA + H2O (R04170, EC 4.2.1.17). Catalysed by 3-hydroxyacyl-CoA dehydrogenase / enoyl-CoA hydratase / 3-hydroxybutyryl-CoA epimerase: fadJ; 3-hydroxyacyl-CoA dehydrogenase / enoyl-CoA hydratase / 3-hydroxybutyryl-CoA epimerase / enoyl-CoA isomerase: fadB.
(11) (S)-3-Hydroxydodecanoyl-CoA <=> 3-Oxododecanoyl-CoA. (S)-3-Hydroxydodecanoyl-CoA + NAD+ <=> 3-Oxododecanoyl-CoA + NADH + H+ (R04741, EC 1.1.1.35). Catalysed by 3-hydroxyacyl-CoA dehydrogenase / enoyl-CoA hydratase / 3-hydroxybutyryl-CoA epimerase: fadJ; 3-hydroxyacyl-CoA dehydrogenase / enoyl-CoA hydratase / 3-hydroxybutyryl-CoA epimerase / enoyl-CoA isomerase: fadB.
(12) 3-Oxododecanoyl-CoA <=> Decanoyl-CoA + Acetyl-CoA. Decanoyl-CoA + Acetyl-CoA <=> CoA + 3-Oxododecanoyl-CoA (R04742, EC 2.3.1.16). Catalysed by acetyl-CoA acyltransferase: fadI, fadA.
(13) Decanoyl-CoA => trans-Dec-2-enoyl-CoA. Decanoyl-CoA + FAD <=> trans-Dec-2-enoyl-CoA + FADH2 (R04754, EC 1.3.99.-). Catalysed by acyl-CoA dehydrogenase: SA104470976_00580, SA104470976_01462.
(14) trans-Dec-2-enoyl-CoA <=> (S)-Hydroxydecanoyl-CoA. (S)-Hydroxydecanoyl-CoA <=> trans-Dec-2-enoyl-CoA + H2O (R04744, EC 4.2.1.17). Catalysed by 3-hydroxyacyl-CoA dehydrogenase / enoyl-CoA hydratase / 3-hydroxybutyryl-CoA epimerase: fadJ; 3-hydroxyacyl-CoA dehydrogenase / enoyl-CoA hydratase / 3-hydroxybutyryl-CoA epimerase / enoyl-CoA isomerase: fadB.
(15) (S)-Hydroxydecanoyl-CoA <=> 3-Oxodecanoyl-CoA. Reaction R04743. No gene is listed for this step.
(16) 3-Oxodecanoyl-CoA <=> Octanoyl-CoA + Acetyl-CoA. Octanoyl-CoA + Acetyl-CoA <=> CoA + 3-Oxodecanoyl-CoA (R03778, EC 2.3.1.16). Catalysed by acetyl-CoA acyltransferase: fadI, fadA.
(17) Octanoyl-CoA => trans-Oct-2-enoyl-CoA. Octanoyl-CoA + FAD <=> trans-Oct-2-enoyl-CoA + FADH2 (R03777, EC 1.3.99.-). Catalysed by acyl-CoA dehydrogenase: SA104470976_00580, SA104470976_01462.
(18) trans-Oct-2-enoyl-CoA <=> (S)-3-Hydroxyoctanoyl-CoA. (S)-3-Hydroxyoctanoyl-CoA <=> trans-Oct-2-enoyl-CoA + H2O (R04746, EC 4.2.1.17). Catalysed by 3-hydroxyacyl-CoA dehydrogenase / enoyl-CoA hydratase / 3-hydroxybutyryl-CoA epimerase: fadJ; 3-hydroxyacyl-CoA dehydrogenase / enoyl-CoA hydratase / 3-hydroxybutyryl-CoA epimerase / enoyl-CoA isomerase: fadB.
(19) (S)-3-Hydroxyoctanoyl-CoA <=> 3-Oxooctanoyl-CoA. (S)-3-Hydroxyoctanoyl-CoA + NAD+ <=> 3-Oxooctanoyl-CoA + NADH + H+ (R04745, EC 1.1.1.35). Catalysed by 3-hydroxyacyl-CoA dehydrogenase / enoyl-CoA hydratase / 3-hydroxybutyryl-CoA epimerase: fadJ; 3-hydroxyacyl-CoA dehydrogenase / enoyl-CoA hydratase / 3-hydroxybutyryl-CoA epimerase / enoyl-CoA isomerase: fadB.
(20) 3-Oxooctanoyl-CoA <=> Hexanoyl-CoA + Acetyl-CoA. Hexanoyl-CoA + Acetyl-CoA <=> CoA + 3-Oxooctanoyl-CoA (R04747, EC 2.3.1.16). Catalysed by acetyl-CoA acyltransferase: fadI, fadA.
(21) Hexanoyl-CoA => trans-Hex-2-enoyl-CoA. Hexanoyl-CoA + FAD <=> trans-Hex-2-enoyl-CoA + FADH2 (R04751, EC 1.3.99.-). Catalysed by acyl-CoA dehydrogenase: SA104470976_00580, SA104470976_01462.
(22) trans-Hex-2-enoyl-CoA <=> (S)-Hydroxyhexanoyl-CoA. (S)-Hydroxyhexanoyl-CoA <=> trans-Hex-2-enoyl-CoA + H2O (R04749, EC 4.2.1.17). Catalysed by 3-hydroxyacyl-CoA dehydrogenase / enoyl-CoA hydratase / 3-hydroxybutyryl-CoA epimerase: fadJ; 3-hydroxyacyl-CoA dehydrogenase / enoyl-CoA hydratase / 3-hydroxybutyryl-CoA epimerase / enoyl-CoA isomerase: fadB.
(23) (S)-Hydroxyhexanoyl-CoA <=> 3-Oxohexanoyl-CoA. (S)-Hydroxyhexanoyl-CoA + NAD+ <=> 3-Oxohexanoyl-CoA + NADH + H+ (R04748, EC 1.1.1.35). Catalysed by 3-hydroxyacyl-CoA dehydrogenase / enoyl-CoA hydratase / 3-hydroxybutyryl-CoA epimerase: fadJ; 3-hydroxyacyl-CoA dehydrogenase / enoyl-CoA hydratase / 3-hydroxybutyryl-CoA epimerase / enoyl-CoA isomerase: fadB.
(24) 3-Oxohexanoyl-CoA <=> Butanoyl-CoA + Acetyl-CoA. Acetyl-CoA + Butanoyl-CoA <=> CoA + 3-Oxohexanoyl-CoA (R01177, EC 2.3.1.16, 2.3.1.9). Catalysed by acetyl-CoA C-acetyltransferase: thlA (SA104470976_03444); acetyl-CoA acyltransferase: fadI, fadA.
(25) Butanoyl-CoA => Crotonoyl-CoA. Butanoyl-CoA + FAD <=> FADH2 + Crotonoyl-CoA (R01175, EC 1.3.99.-). Catalysed by acyl-CoA dehydrogenase: SA104470976_00580, SA104470976_01462.
(26) Crotonoyl-CoA <=> (S)-3-Hydroxybutanoyl-CoA. (S)-3-Hydroxybutanoyl-CoA <=> Crotonoyl-CoA + H2O (R03026, EC 4.2.1.17). Catalysed by 3-hydroxyacyl-CoA dehydrogenase / enoyl-CoA hydratase / 3-hydroxybutyryl-CoA epimerase: fadJ; 3-hydroxyacyl-CoA dehydrogenase / enoyl-CoA hydratase / 3-hydroxybutyryl-CoA epimerase / enoyl-CoA isomerase: fadB.
(27) (S)-3-Hydroxybutanoyl-CoA <=> Acetoacetyl-CoA. (S)-3-Hydroxybutanoyl-CoA + NAD+ <=> Acetoacetyl-CoA + NADH + H+ (R01975, EC 1.1.1.35). Catalysed by 3-hydroxyacyl-CoA dehydrogenase / enoyl-CoA hydratase / 3-hydroxybutyryl-CoA epimerase: fadJ; 3-hydroxyacyl-CoA dehydrogenase / enoyl-CoA hydratase / 3-hydroxybutyryl-CoA epimerase / enoyl-CoA isomerase: fadB.
(28) Acetoacetyl-CoA <=> Acetyl-CoA. 2 Acetyl-CoA <=> CoA + Acetoacetyl-CoA (R00238, EC 2.3.1.16, 2.3.1.9). Catalysed by acetyl-CoA C-acetyltransferase: thlA; acetyl-CoA acyltransferase: fadI, fadA.

[Further reactions]
  Hexadecanoic acid <=> Palmitoyl-CoA. ATP + Hexadecanoic acid + CoA <=> AMP + Palmitoyl-CoA + Diphosphate (R01280, EC 6.2.1.3). Catalysed by long-chain-fatty-acid---CoA ligase: SA104470976_00342, SA104470976_00481, fadD (SA104470976_01688).
  (S)-3-Hydroxybutanoyl-CoA <=> (R)-3-Hydroxybutanoyl-CoA (R03276, EC 5.1.2.3). Catalysed by 3-hydroxyacyl-CoA dehydrogenase / enoyl-CoA hydratase / 3-hydroxybutyryl-CoA epimerase: fadJ; 3-hydroxyacyl-CoA dehydrogenase / enoyl-CoA hydratase / 3-hydroxybutyryl-CoA epimerase / enoyl-CoA isomerase: fadB.
  cis,cis-3,6-Dodecadienoyl-CoA <=> trans,cis-Lauro-2,6-dienoyl-CoA (R04756, EC 5.3.3.8). Catalysed by 3-hydroxyacyl-CoA dehydrogenase / enoyl-CoA hydratase / 3-hydroxybutyryl-CoA epimerase / enoyl-CoA isomerase: fadB.
  Primary alcohol <=> Aldehyde. Primary alcohol + NAD+ <=> Aldehyde + NADH + H+ (R00623, EC 1.1.1.1). Catalysed by acetaldehyde dehydrogenase / alcohol dehydrogenase: adhE (SA104470976_00781).

[Compounds on the reference map, across all species]
CoA; Acetyl-CoA; Aldehyde; Butanoyl-CoA; Palmitoyl-CoA; Fatty acid; Primary alcohol; Acyl-carrier protein; Hexadecanoic acid; Acetoacetyl-CoA; Reduced rubredoxin; Oxidized rubredoxin; Glutarate; Hexadecanal; Glutaryl-CoA; Long-chain fatty acid; 1-Hexadecanol; Crotonoyl-CoA; (S)-3-Hydroxybutanoyl-CoA; Alkane; Lauroyl-CoA; Octanoyl-CoA; Tetradecanoyl-CoA; L-Palmitoylcarnitine; 2-trans-Dodecenoyl-CoA; omega-Hydroxy fatty acid; (R)-3-Hydroxybutanoyl-CoA; alpha-Hydroxy fatty acid; (S)-3-Hydroxyhexadecanoyl-CoA; 3-Oxopalmitoyl-CoA; (S)-3-Hydroxytetradecanoyl-CoA; 3-Oxotetradecanoyl-CoA; (S)-3-Hydroxydodecanoyl-CoA; 3-Oxododecanoyl-CoA; (S)-Hydroxydecanoyl-CoA; 3-Oxodecanoyl-CoA; (S)-3-Hydroxyoctanoyl-CoA; 3-Oxooctanoyl-CoA; (S)-Hydroxyhexanoyl-CoA; 3-Oxohexanoyl-CoA; Hexanoyl-CoA; trans-Hex-2-enoyl-CoA; trans-Hexadec-2-enoyl-CoA; trans-Tetradec-2-enoyl-CoA; Decanoyl-CoA; trans-Dec-2-enoyl-CoA; trans-Oct-2-enoyl-CoA; trans,cis-Lauro-2,6-dienoyl-CoA; cis,cis-3,6-Dodecadienoyl-CoA; Long-chain acyl-[acyl-carrier protein]

[Modules complete in this genome]
  beta-Oxidation, acyl-CoA synthesis (M00086)
  beta-Oxidation (M00087)

[Related pathways]
  Citrate cycle (TCA cycle); Fatty acid biosynthesis; Glycerolipid metabolism; Glyoxylate and dicarboxylate metabolism; Butanoate metabolism
